# Riboflavin metabolism - Mycobacterium burgundiense
KEGG pathway mbug00740
Organism: Mycobacterium burgundiense (Prokaryotes > Bacteria > Actinomycetota > Mycolicibacterium)
Projected from a reference pathway through KEGG orthologs, so not all of it need apply to this organism.
Only part of this genome's gene assignments is listed here.
Class: Metabolism > Metabolism of cofactors and vitamins

Riboflavin biosynthesis, plants and bacteria, GTP => riboflavin/FMN/FAD (module M00125, partly present)
Step 1: GTP => 2,5-Diamino-6-(5-phospho-D-ribosylamino)pyrimidin-4(3H)-one. GTP + 4 H2O <=> Formate + 2,5-Diamino-6-(5-phospho-D-ribosylamino)pyrimidin-4(3H)-one + 2 Orthophosphate (R00425, EC 3.5.4.25). Catalysed by 3,4-dihydroxy 2-butanone 4-phosphate synthase / GTP cyclohydrolase II: MU0053_002741, MU0053_004401.
Step 2: 2,5-Diamino-6-(5-phospho-D-ribosylamino)pyrimidin-4(3H)-one => 5-Amino-6-(5'-phosphoribosylamino)uracil. 2,5-Diamino-6-(5-phospho-D-ribosylamino)pyrimidin-4(3H)-one + H2O <=> 5-Amino-6-(5'-phosphoribosylamino)uracil + Ammonia (R03459, EC 3.5.4.26). Catalysed by diaminohydroxyphosphoribosylaminopyrimidine deaminase / 5-amino-6-(5-phosphoribosylamino)uracil reductase: ribD (MU0053_002746).
Step 3: 5-Amino-6-(5'-phosphoribosylamino)uracil => 5-Amino-6-(5'-phospho-D-ribitylamino)uracil. 5-Amino-6-(5'-phospho-D-ribitylamino)uracil + NADP+ <=> 5-Amino-6-(5'-phosphoribosylamino)uracil + NADPH + H+ (R03458, EC 1.1.1.193). Catalysed by diaminohydroxyphosphoribosylaminopyrimidine deaminase / 5-amino-6-(5-phosphoribosylamino)uracil reductase: ribD.
Step 4: 5-Amino-6-(5'-phospho-D-ribitylamino)uracil => 5-Amino-6-(1-D-ribitylamino)uracil. Reaction R07280.
Step 5: New starting compound: D-Ribulose 5-phosphate => L-3,4-Dihydroxybutan-2-one 4-phosphate. D-Ribulose 5-phosphate <=> L-3,4-Dihydroxybutan-2-one 4-phosphate + Formate (R07281, EC 4.1.99.12). Catalysed by 3,4-dihydroxy 2-butanone 4-phosphate synthase / GTP cyclohydrolase II: MU0053_002741, MU0053_004401.
Step 6: 5-Amino-6-(1-D-ribitylamino)uracil + L-3,4-Dihydroxybutan-2-one 4-phosphate => 6,7-Dimethyl-8-(D-ribityl)lumazine. 5-Amino-6-(1-D-ribitylamino)uracil + L-3,4-Dihydroxybutan-2-one 4-phosphate <=> 6,7-Dimethyl-8-(D-ribityl)lumazine + 2 H2O + Orthophosphate (R04457, EC 2.5.1.78). Catalysed by 6,7-dimethyl-8-ribityllumazine synthase: ribH (MU0053_002740).
Step 7: 6,7-Dimethyl-8-(D-ribityl)lumazine => Riboflavin. 2 6,7-Dimethyl-8-(D-ribityl)lumazine <=> Riboflavin + 5-Amino-6-(1-D-ribitylamino)uracil (R00066, EC 2.5.1.9). Catalysed by riboflavin synthase: MU0053_002742.
Step 8: Riboflavin => FMN. ATP + Riboflavin <=> ADP + FMN (R00549, EC 2.7.1.26). Catalysed by riboflavin kinase / FMN adenylyltransferase: MU0053_003127.
Step 9: FMN => FAD. ATP + FMN <=> Diphosphate + FAD (R00161, EC 2.7.7.2). Catalysed by riboflavin kinase / FMN adenylyltransferase: MU0053_003127.

Further reactions
  Reduced FMN => Dimethylbenzimidazole. Reduced FMN + Oxygen <=> Dimethylbenzimidazole + D-Erythrose 4-phosphate + H2O (R09083, EC 1.13.11.79). Catalysed by 5,6-dimethylbenzimidazole synthase: bluB (MU0053_004818).
  FMN => Reduced FMN. Reduced FMN + NADP+ <=> FMN + NADPH + H+ (R05706, EC 1.5.1.38). Catalysed by FMN reductase: MU0053_001500.
